A KEGG organism pathway
Organism: Pseudomonas protegens Pf-5 (Prokaryotes > Bacteria > other Gammaproteobacteria > Pseudomonas)
Genes are placed on KEGG's reference pathway by orthology. The organism may not use every step.

Reaction sequence 1
(1) Sulfate <=> Adenylyl sulfate. ATP + Sulfate <=> Diphosphate + Adenylyl sulfate (R00529, EC 2.7.7.4). Catalysed by bifunctional enzyme CysN/CysC: cysN (PFL_0936), cysNC (PFL_5482); sulfate adenylyltransferase subunit 2: cysD (PFL_5480), cysD (PFL_0935).
(2) Adenylyl sulfate => 3'-Phosphoadenylyl sulfate. ATP + Adenylyl sulfate <=> ADP + 3'-Phosphoadenylyl sulfate (R00509, EC 2.7.1.25). Catalysed by adenylylsulfate kinase: cysC (PFL_0529); bifunctional enzyme CysN/CysC: cysN, cysNC.
(3) 3'-Phosphoadenylyl sulfate => Sulfite. Thioredoxin + 3'-Phosphoadenylyl sulfate <=> Thioredoxin disulfide + Sulfite + Adenosine 3',5'-bisphosphate (R02021, EC 1.8.4.8). Catalysed by phosphoadenosine phosphosulfate reductase: PFL_1854.
(4) Sulfite <=> Hydrogen sulfide. Hydrogen sulfide + 3 NADP+ + 3 H2O <=> Sulfite + 3 NADPH + 3 H+ (R00858, EC 1.8.1.2). Catalysed by sulfite reductase (NADPH) flavoprotein alpha-component: PFL_0863; sulfite reductase (NADPH) hemoprotein beta-component: cysI_2 (PFL_3665), cysI_1 (PFL_2835).

Reaction sequence 2
(1) L-Serine => O-Acetyl-L-serine. L-Serine + Acetyl-CoA <=> O-Acetyl-L-serine + CoA (R00586, EC 2.3.1.30). Catalysed by serine O-acetyltransferase: cysE (PFL_4967), PFL_0250.
(2) O-Acetyl-L-serine + Hydrogen sulfide => L-Cysteine. O-Acetyl-L-serine + Hydrogen sulfide <=> L-Cysteine + Acetate (R00897, EC 2.5.1.47). Catalysed by cysteine synthase: cysK (PFL_1519), PFL_1287.

Reaction sequence 3 (genes listed for only part of it)
(1) S,S-Dimethyl-beta-propiothetin => 3-(Methylthio)propanoate. Reaction R10333. No gene is listed for this step.
(2) 3-(Methylthio)propanoate => 3-(Methylthio)propanoyl-CoA. ATP + 3-(Methylthio)propanoate + CoA <=> AMP + Diphosphate + 3-(Methylthio)propanoyl-CoA (R10820, EC 6.2.1.44). Catalysed by 3-(methylthio)propionyl---CoA ligase: PFL_2162.
(3) 3-(Methylthio)propanoyl-CoA => 3-(Methylthio)acryloyl-CoA. 3-(Methylthio)propanoyl-CoA + Acceptor <=> 3-(Methylthio)acryloyl-CoA + Reduced acceptor (R11130, EC 1.3.99.41). Catalysed by 3-(methylsulfanyl)propanoyl-CoA dehydrogenase: PFL_5685, PFL_2161, PFL_5684, PFL_5687.
(4) 3-(Methylthio)acryloyl-CoA => Methanethiol + Acetaldehyde. Reaction R10936. No gene is listed for this step.

Further reactions
* Thiosulfate => Sulfate. Thiosulfate + 5 H2O + 8 Ferricytochrome c <=> 2 Sulfate + 8 Ferrocytochrome c + 10 H+ (R10151). Catalysed by sulfur-oxidizing protein SoxY: PFL_2219.
* 3'-Phosphoadenylyl sulfate => Adenylyl sulfate. 3'-Phosphoadenylyl sulfate + H2O <=> Adenylyl sulfate + Orthophosphate (R00508, EC 3.1.3.7). Catalysed by 3'(2'), 5'-bisphosphate nucleotidase: cysQ (PFL_0298).
* O-Succinyl-L-homoserine + Hydrogen sulfide => Succinate + L-Homocysteine. O-Succinyl-L-homoserine + Hydrogen sulfide <=> L-Homocysteine + Succinate (R01288, EC 2.5.1.48, 2.5.1.-). Catalysed by cystathionine gamma-synthase: mdeA (PFL_3814); O-succinylhomoserine sulfhydrylase: metZ (PFL_2078).
* Hydrogen sulfide => Polysulfide. n Hydrogen sulfide + n Quinone <=> Polysulfide + n Hydroquinone (R10152, EC 1.8.5.4). Catalysed by sulfide:quinone oxidoreductase: PFL_2564, PFL_1328.
* Thiosulfate => Sulfite. Thiosulfate + Cyanide ion <=> Sulfite + Thiocyanate (R01931, EC 2.8.1.1). Catalysed by thiosulfate/3-mercaptopyruvate sulfurtransferase: rhdA (PFL_0553), PFL_5863; thiosulfate sulfurtransferase: glpE (PFL_5652).
* L-Homoserine => O-Succinyl-L-homoserine. Succinyl-CoA + L-Homoserine <=> CoA + O-Succinyl-L-homoserine (R01777, EC 2.3.1.46). Catalysed by homoserine O-acetyltransferase/O-succinyltransferase: metX (PFL_5842), PFL_3341.
* Taurine => Sulfite. Taurine + 2-Oxoglutarate + Oxygen <=> Sulfite + Aminoacetaldehyde + Succinate + CO2 (R05320, EC 1.14.11.17). Catalysed by taurine dioxygenase: tauD (PFL_0269).
* Alkanesulfonate => Sulfite. Alkanesulfonate + Reduced FMN + Oxygen <=> Aldehyde + FMN + Sulfite + H2O (R07210, EC 1.14.14.5). Catalysed by FMN reductase: msuE (PFL_4155), ssuE (PFL_5938); alkanesulfonate monooxygenase: PFL_3165, msuD (PFL_4156), PFL_3172, ssuD (PFL_5936), PFL_2918, PFL_2922.
* Dimethyl sulfone => Methanesulfonic acid. Dimethyl sulfone + 2 Reduced FMN + 2 Oxygen <=> Methanesulfonic acid + Formaldehyde + 2 FMN + 2 H2O (R10203, EC 1.14.14.35). Catalysed by dimethylsulfone monooxygenase: sfnG (PFL_3263).
* Methanesulfonic acid => Sulfite. Methanesulfonic acid + Reduced FMN + Oxygen <=> FMN + Sulfite + H2O + Formaldehyde (R10206, EC 1.14.14.34, 1.14.14.5). Catalysed by FMN reductase: msuE, ssuE; alkanesulfonate monooxygenase: PFL_3165, msuD, PFL_3172, ssuD, PFL_2918, PFL_2922.

Other genes on the map
* sbp2 (PFL_1694): periplasmic sulfate-binding protein [K02048]
* sbp (PFL_0192): sulfate ABC transporter, periplasmic sulfate-binding protein [K23163]
* cysT (PFL_0193): sulfate ABC transporter, permease protein CysT [K02046]
* cysW (PFL_0194): sulfate ABC transporter, permease protein CysW [K02047]
* cysA (PFL_0195): sulfate ABC transporter, ATP-binding protein CysA [K02045; EC 7.3.2.3]
* tauA (PFL_0272): taurine ABC transporter, periplasmic taurine-binding protein [K15551]
* tauC (PFL_0270): taurine ABC transporter, permease protein [K15552]
* tauB (PFL_0271): taurine ABC transporter, ATP-binding protein [K10831; EC 7.6.2.7]
* PFL_1382: ABC transporter, periplasmic substrate-binding protein, aliphatic sulfonates family [K15553]
* PFL_1387: alkanesulfonate ABC transporter, periplasmic substrate-binding protein [K15553]
* ssuA (PFL_5937): aliphatic sulfonates ABC transporter, periplasmic sulfonate-binding protein [K15553]
* PFL_2552: ABC transporter, substrate-binding protein, QAT family [K15553]
* atsR (PFL_0208): sulfate ester ABC transporter, periplasmic sulfate ester-binding protein AtsR [K15553]
* PFL_2924: conserved hypothetical protein [K15553]
* PFL_0138: putative ABC transporter, periplasmic binding protein [K15553]
* ssuC (PFL_5935): aliphatic sulfonates ABC transporter, permease protein [K15554]
* ssuC2 (PFL_1377): aliphatic sulfonates ABC transporter, permease protein [K15554]
* PFL_3178: ABC transporter, permease protein [K15554]
* atsB (PFL_0207): sulfate ester ABC transporter, permease protein AtsB [K15554]
* PFL_3179: ABC transporter, permease protein [K15554]
* PFL_0140: ABC transporter, permease protein [K15554]
* ssuB (PFL_5934): aliphatic sulfonates ABC transporter, ATP-binding protein [K15555; EC 7.6.2.14]
* ssuB2 (PFL_1378): aliphatic sulfonates ABC transporter, ATP-binding protein [K15555; EC 7.6.2.14]
* atsC (PFL_0206): sulfate ester ABC transporter, ATP-binding protein AtsC [K15555; EC 7.6.2.14]
* PFL_3180: ABC transporter, ATP-binding protein [K15555; EC 7.6.2.14]
* PFL_0139: ABC transporter, ATP-binding protein [K15555; EC 7.6.2.14]

This pathway is Sulfur metabolism - Pseudomonas protegens Pf-5.
KEGG pathway pfl00920
Class: Metabolism > Energy metabolism

Sulfur is an essential element for life and the metabolism of organic sulfur compounds plays an important role in the global sulfur cycle. Sulfur occurs in various oxidation states ranging from +6 in sulfate to -2 in sulfide (H2S). Sulfate reduction can occur in both an energy consuming assimilatory pathway and an energy producing dissimilatory pathway. The assimilatory pathway, which is found in a wide range of organisms, produces reduced sulfur compounds for the biosynthesis of S-containing amino acids and does not lead to direct excretion of sulfide. In the dissimilatory pathway, which is restricted to obligatory anaerobic bacterial and archaeal lineages, sulfate (or sulfur) is the terminal electron acceptor of the respiratory chain producing large quantities of inorganic sulfide. Both pathways start from the activation of sulfate by reaction with ATP to form adenylyl sulfate (APS). In the assimilatory pathway APS is converted to 3'-phosphoadenylyl sulfate (PAPS) and then reduced to sulfite, and sulfite is further reduced to sulfide by the assimilatory sulfite reductase. In the dissimilatory pathway APS is directly reduced to sulfite, and sulfite is further reduced to sulfide by the dissimilatory sulfite reductase. The capacity for oxidation of sulfur is quite widespread among bacteria and archaea, comprising phototrophs and chemolithoautotrophs. The SOX (sulfur-oxidation) system is a well-known sulfur oxidation pathway and is found in both photosynthetic and non-photosynthetic sulfur-oxidizing bacteria. Green sulfur bacteria and purple sulfur bacteria carry out anoxygenic photosynthesis with reduced sulfur compounds such as sulfide and elemental sulfur, as well as thiosulfate (in some species with the SOX system), as the electron donor for photoautotrophic growth. In some chemolithoautotrophic sulfur oxidizers (such as Thiobacillus denitrificans), it has been suggested that dissimilatory sulfur reduction enzymes operate in the reverse direction, forming a sulfur oxidation pathway from sulfite to APS and then to sulfate.

Modules complete in this genome
* Cysteine biosynthesis, serine => cysteine (M00021)
* Assimilatory sulfate reduction, sulfate => H2S (M00176)
